Transport, extracellular in Pantoea dispersa EGD AAK13
Subsystem of EMBL GEMs Pantoea dispersa EGD AAK13, a genome-scale metabolic model of Pantoea dispersa EGD AAK13. It holds 53 reactions and 42 genes.
The model file names no subsystems; reactions are grouped by the subsystem or pathway that their identifiers have in BiGG, VMH, KEGG or MetaCyc, so a group may be only a fragment of its pathway.

1. 4 aminobutyrate reversible transport in via proton symport
   4-Aminobutanoate [extracellular space] + H+ [extracellular space] ⇌ 4-Aminobutanoate [cytosol] + H+ [cytosol]
   Genes: WP_021509088.1

2. Acetaldehyde reversible transport
   Acetaldehyde [extracellular space] ⇌ Acetaldehyde [cytosol]
   Genes: none (spontaneous)

3. N-acetyl-D-mannosamine transport via PTS
   Phosphoenolpyruvate [cytosol] + N-Acetyl-D-mannosamine [extracellular space] → N-Acetyl-D-mannosamine 6-phosphate [cytosol] + Pyruvate [cytosol]
   Genes: ptsH and ptsI and K7H94_RS08450 and WP_021510029.1 and K7H94_RS08455

4. Pyruvate transport in via proton symport
   H+ [extracellular space] + Pyruvate [extracellular space] ⇌ H+ [cytosol] + Pyruvate [cytosol]
   Genes: K7H94_RS03130

5. Adenine transport in via proton symport
   Adenine [extracellular space] + H+ [extracellular space] → Adenine [cytosol] + H+ [cytosol]
   Genes: WP_021507110.1

6. 2 oxoglutarate reversible transport via symport
   2-Oxoglutarate [extracellular space] + H+ [extracellular space] ⇌ 2-Oxoglutarate [cytosol] + H+ [cytosol]
   Genes: K7H94_RS04600 or WP_021509553.1

7. L alanine reversible transport via proton symport
   L-Alanine [extracellular space] + H+ [extracellular space] ⇌ L-Alanine [cytosol] + H+ [cytosol]
   Genes: cycA

8. Aspartate transport via proton symport (2 H)
   L-Aspartate [extracellular space] + 2 H+ [extracellular space] → L-Aspartate [cytosol] + 2 H+ [cytosol]
   Genes: K7H94_RS17770

9. Benzoate transport (diffusion)
   Benzoate [extracellular space] ⇌ Benzoate [cytosol]
   Genes: none (spontaneous)

10. Choline transport via proton symport
   Choline [extracellular space] + H+ [extracellular space] ⇌ Choline [cytosol] + H+ [cytosol]
   Genes: K7H94_RS19645

11. CO2 transporter via diffusion
   CO2 [extracellular space] ⇌ CO2 [cytosol]
   Genes: none (spontaneous)

12. Deoxyadenosine transport in via proton symport
   Deoxyadenosine [extracellular space] + H+ [extracellular space] → Deoxyadenosine [cytosol] + H+ [cytosol]
   Genes: K7H94_RS09355 or WP_031279101.1 or WP_031279840.1

13. Deoxycytidine transport in via proton symport
   Deoxycytidine [extracellular space] + H+ [extracellular space] → Deoxycytidine [cytosol] + H+ [cytosol]
   Genes: WP_031279101.1 or WP_031279840.1

14. D lactate transport via proton symport
   H+ [extracellular space] + D-Lactate [extracellular space] ⇌ H+ [cytosol] + D-Lactate [cytosol]
   Genes: lldP

15. Deoxyuridine transport in via proton symport
   Deoxyuridine [extracellular space] + H+ [extracellular space] → Deoxyuridine [cytosol] + H+ [cytosol]
   Genes: WP_031279101.1 or WP_031279840.1

16. Ethanolamine transport via diffusion  extracellular
   Ethanolamine [extracellular space] ⇌ Ethanolamine [cytosol]

17. Formate transport via diffusion
   Formate [extracellular space] ⇌ Formate [cytosol]
   Genes: focA

18. Fructose transport via PEP:Pyr PTS (f6p generating)
   Phosphoenolpyruvate [cytosol] + D-Fructose [extracellular space] → D-Fructose 6-phosphate [cytosol] + Pyruvate [cytosol]
   Genes: ptsH and ptsI and K7H94_RS08450 and WP_021510029.1 and K7H94_RS08455

19. Fumarate transport via proton symport (2 H)
   Fumarate [extracellular space] + 2 H+ [extracellular space] → Fumarate [cytosol] + 2 H+ [cytosol]
   Genes: K7H94_RS17770

20. D-glucose transport in via proton symport
   D-Glucose [extracellular space] + H+ [extracellular space] → D-Glucose [cytosol] + H+ [cytosol]
   Genes: K7H94_RS03720

21. Glyceraldehyde facilitated diffusion
   D-Glyceraldehyde [extracellular space] ⇌ D-Glyceraldehyde [cytosol]
   Genes: K7H94_RS17990

22. Glycolate transport via proton symport, reversible
   Glycolate [extracellular space] + H+ [extracellular space] ⇌ Glycolate [cytosol] + H+ [cytosol]
   Genes: lldP

23. Glycerol transport via channel
   Glycerol [cytosol] ⇌ Glycerol [extracellular space]
   Genes: K7H94_RS17990

24. Glycine reversible transport via proton symport
   Glycine [extracellular space] + H+ [extracellular space] ⇌ Glycine [cytosol] + H+ [cytosol]
   Genes: cycA

25. Guanosine transport in via proton symport
   Guanosine [extracellular space] + H+ [extracellular space] → Guanosine [cytosol] + H+ [cytosol]
   Genes: K7H94_RS09355

26. Guanine reversible transport via proton symport
   Guanine [extracellular space] + H+ [extracellular space] → Guanine [cytosol] + H+ [cytosol]
   Genes: WP_021507110.1

27. H2O transport via diffusion
   H2O [extracellular space] ⇌ H2O [cytosol]
   Genes: none (spontaneous)

28. H2St
   Hydrogen sulfide [extracellular space] ⇌ Hydrogen sulfide [cytosol]
   Genes: none (spontaneous)

29. L-idonate transport via proton symport, reversible, EC 3.6.3
   H+ [extracellular space] + L-Idonate [extracellular space] ⇌ H+ [cytosol] + L-Idonate [cytosol]
   Genes: WP_021509689.1

30. Indole transport via proton symport, reversible
   H+ [extracellular space] + Indole [extracellular space] ⇌ H+ [cytosol] + Indole [cytosol]
   Genes: WP_021509389.1

31. Potassium reversible transport  via proton symport
   H+ [extracellular space] + Potassium [extracellular space] → H+ [cytosol] + Potassium [cytosol]
   Genes: trkH or WP_021509489.1

32. L lactate reversible transport via proton symport
   H+ [extracellular space] + L-Lactate [extracellular space] ⇌ H+ [cytosol] + L-Lactate [cytosol]
   Genes: K7H94_RS03130 or lldP

33. L lysine reversible transport via proton symport
   H+ [extracellular space] + L-Lysine [extracellular space] → H+ [cytosol] + L-Lysine [cytosol]
   Genes: WP_021509272.1

34. Malate transport via proton symport (2 H)
   2 H+ [extracellular space] + L-Malate [extracellular space] → 2 H+ [cytosol] + L-Malate [cytosol]
   Genes: K7H94_RS17770

35. Maltopentaose transport via ABC system
   ATP [cytosol] + H2O [cytosol] + Maltopentaose [extracellular space] → ADP [cytosol] + H+ [cytosol] + Maltopentaose [cytosol] + Phosphate [cytosol]
   Genes: WP_021509413.1 and WP_021509415.1 and WP_021509417.1 and WP_021509418.1 and WP_031280088.1

36. Maltotetraose transport via ABC system, EC 3.6.3
   ATP [cytosol] + H2O [cytosol] + Maltotetraose [extracellular space] → ADP [cytosol] + H+ [cytosol] + Maltotetraose [cytosol] + Phosphate [cytosol]
   Genes: WP_021509413.1 and WP_021509415.1 and WP_021509417.1 and WP_021509418.1 and WP_031280088.1

37. Melibiose transport in via symport
   H+ [extracellular space] + Melibiose [extracellular space] → H+ [cytosol] + Melibiose [cytosol]

38. Sodium proton antiporter  HNA is 11
   Sodium [cytosol] + H+ [extracellular space] → H+ [cytosol] + Sodium [extracellular space]
   Genes: K7H94_RS16730 or chaA or K7H94_RS08600

39. Ammonia reversible transport
   Ammonium [extracellular space] ⇌ Ammonium [cytosol]
   Genes: WP_021507199.1 (can also be spontaneous)

40. NMN permease
   NMN [extracellular space] → NMN [cytosol]
   Genes: pnuC

41. O2 transport  diffusion
   O2 [extracellular space] ⇌ O2 [cytosol]
   Genes: none (spontaneous)

42. Phosphate reversible transport via symport
   H+ [extracellular space] + Phosphate [extracellular space] ⇌ H+ [cytosol] + Phosphate [cytosol]
   Genes: pitA

43. Pantothenate reversible transport via proton symport
   H+ [extracellular space] + (R)-Pantothenate [extracellular space] ⇌ H+ [cytosol] + (R)-Pantothenate [cytosol]
   Genes: WP_021507788.1

44. Pantothenate sodium symporter
   Sodium [extracellular space] + (R)-Pantothenate [extracellular space] ⇌ Sodium [cytosol] + (R)-Pantothenate [cytosol]
   Genes: WP_021508160.1

45. L proline reversible transport via proton symport
   H+ [extracellular space] + L-Proline [extracellular space] ⇌ H+ [cytosol] + L-Proline [cytosol]
   Genes: proP

46. Na+/Proline-L symporter
   Sodium [extracellular space] + L-Proline [extracellular space] → Sodium [cytosol] + L-Proline [cytosol]
   Genes: WP_021507788.1 or WP_031280185.1

47. L-serine via sodium symport
   Sodium [extracellular space] + L-Serine [extracellular space] → Sodium [cytosol] + L-Serine [cytosol]
   Genes: sstT

48. Spermidine transport out via proton antiport
   Spermidine [cytosol] + H+ [extracellular space] → H+ [cytosol] + Spermidine [extracellular space]
   Genes: WP_031279751.1

49. Succinate transport via proton symport (2 H)
   2 H+ [extracellular space] + Succinate [extracellular space] → 2 H+ [cytosol] + Succinate [cytosol]
   Genes: K7H94_RS17770

50. L-threonine  via sodium symport
   Sodium [extracellular space] + L-Threonine [extracellular space] → Sodium [cytosol] + L-Threonine [cytosol]
   Genes: sstT

51. Urea transport via facilitate diffusion
   Urea [extracellular space] ⇌ Urea [cytosol]
   Genes: K7H94_RS17990

52. Uridine transport in via proton symport
   H+ [extracellular space] + Uridine [extracellular space] → H+ [cytosol] + Uridine [cytosol]
   Genes: WP_031279101.1 or WP_031279840.1

53. Xanthosine transport in via proton symport
   H+ [extracellular space] + Xanthosine [extracellular space] ⇌ H+ [cytosol] + Xanthosine [cytosol]
   Genes: K7H94_RS09355